RNA processing > pre-mRNA splicing > spliceosome-associated non-snRNP MOS4-associated complex (MAC) > associated components > component SKIP/MAC6
Schrenkiella parvula, MapMan bin assignment (PLAZA 5.0)

Identifier: 16.2.5.2.2
Parent bin: RNA processing > pre-mRNA splicing > spliceosome-associated non-snRNP MOS4-associated complex (MAC) > associated components

Genes assigned to this bin (2):
- Sp2g00740
- Sp5g32360
